# Lipid metabolism > lipid degradation > fatty acid degradation > glyoxylate cycle > acetate-malate shunt

Organism: Durio zibethinus
Source: MapMan bin assignment (PLAZA 5.0)

Lipid metabolism > lipid degradation > fatty acid degradation > glyoxylate cycle > acetate-malate shunt > peroxisomal acetyl-CoA synthetase (ACN/BZU) (2):
Duzib151G1031, Duzib212G0962

Identifier: 5.7.3.6.6
Parent bin: Lipid metabolism > lipid degradation > fatty acid degradation > glyoxylate cycle
Child terms with annotated genes: Lipid metabolism > lipid degradation > fatty acid degradation > glyoxylate cycle > acetate-malate shunt > peroxisomal acetyl-CoA synthetase (ACN/BZU) (2)
